# Cell wall organisation > sporopollenin > biosynthesis > transcriptional key regulator (MS188)

Organism: Olea europaea
Source: MapMan bin assignment (PLAZA 5.0)

Genes assigned to this bin (1):
- Oeu019690.1

Identifier: 21.8.1.2
Parent bin: Cell wall organisation > sporopollenin > biosynthesis
